# Cell cycle organisation > germline development > gamete fusion > gamete membrane fusogen (HAP2)

Organism: Brachypodium distachyon
Source: MapMan bin assignment (PLAZA 5.0)

Genes assigned to this bin (1):
- LOC100833308 (protein HAPLESS 2-B)

Identifier: 13.7.2.1
Parent bin: Cell cycle organisation > germline development > gamete fusion
